Organism: Fragaria vesca
Source: PlantRegMap
Method: promoter motif matches that lie in conserved elements or pass the FunTFBS conservation filter

Targets with a functional binding site (FunTFBS) (15):
gene19721-v1.0-hybrid, gene32009-v1.0-hybrid, gene31965-v1.0-hybrid, gene32041-v1.0-hybrid, gene17430-v1.0-hybrid, gene23495-v1.0-hybrid, gene09176-v1.0-hybrid, gene03960-v1.0-hybrid, gene32223-v1.0-hybrid, gene27785-v1.0-hybrid, gene14570-v1.0-hybrid, gene08810-v1.0-hybrid, gene24117-v1.0-hybrid, gene23903-v1.0-hybrid, gene08632-v1.0-hybrid

Targets with a motif in a conserved element (172):
gene00533-v1.0-hybrid gene00643-v1.0-hybrid gene00696-v1.0-hybrid gene01132-v1.0-hybrid gene01257-v1.0-hybrid gene01669-v1.0-hybrid gene02068-v1.0-hybrid gene02228-v1.0-hybrid gene02524-v1.0-hybrid gene03651-v1.0-hybrid gene03688-v1.0-hybrid gene03689-v1.0-hybrid gene03690-v1.0-hybrid gene03778-v1.0-hybrid gene03969-v1.0-hybrid gene04364-v1.0-hybrid gene04441-v1.0-hybrid gene04870-v1.0-hybrid gene05361-v1.0-hybrid gene05722-v1.0-hybrid gene05926-v1.0-hybrid gene05978-v1.0-hybrid gene06082-v1.0-hybrid gene06106-v1.0-hybrid gene06293-v1.0-hybrid
gene06374-v1.0-hybrid gene06564-v1.0-hybrid gene06570-v1.0-hybrid gene06669-v1.0-hybrid gene06670-v1.0-hybrid gene06675-v1.0-hybrid gene07504-v1.0-hybrid gene07647-v1.0-hybrid gene07978-v1.0-hybrid gene08472-v1.0-hybrid gene08474-v1.0-hybrid gene08487-v1.0-hybrid gene08652-v1.0-hybrid gene08741-v1.0-hybrid gene08861-v1.0-hybrid gene08984-v1.0-hybrid gene09037-v1.0-hybrid gene09111-v1.0-hybrid gene09112-v1.0-hybrid gene09341-v1.0-hybrid gene09385-v1.0-hybrid gene09544-v1.0-hybrid gene09681-v1.0-hybrid gene10248-v1.0-hybrid gene10465-v1.0-hybrid
gene10466-v1.0-hybrid gene10487-v1.0-hybrid gene10782-v1.0-hybrid gene10794-v1.0-hybrid gene10890-v1.0-hybrid gene11196-v1.0-hybrid gene11348-v1.0-hybrid gene11625-v1.0-hybrid gene12003-v1.0-hybrid gene12103-v1.0-hybrid gene12528-v1.0-hybrid gene12632-v1.0-hybrid gene12728-v1.0-hybrid gene13420-v1.0-hybrid gene13632-v1.0-hybrid gene13811-v1.0-hybrid gene14090-v1.0-hybrid gene14163-v1.0-hybrid gene14424-v1.0-hybrid gene14472-v1.0-hybrid gene14512-v1.0-hybrid gene14677-v1.0-hybrid gene14709-v1.0-hybrid gene14710-v1.0-hybrid gene14712-v1.0-hybrid
gene14825-v1.0-hybrid gene14915-v1.0-hybrid gene15011-v1.0-hybrid gene15173-v1.0-hybrid gene15495-v1.0-hybrid gene15967-v1.0-hybrid gene16057-v1.0-hybrid gene16058-v1.0-hybrid gene16525-v1.0-hybrid gene16733-v1.0-hybrid gene16780-v1.0-hybrid gene16789-v1.0-hybrid gene16990-v1.0-hybrid gene17506-v1.0-hybrid gene17805-v1.0-hybrid gene18348-v1.0-hybrid gene18384-v1.0-hybrid gene18385-v1.0-hybrid gene19005-v1.0-hybrid gene19157-v1.0-hybrid gene19158-v1.0-hybrid gene19376-v1.0-hybrid gene19891-v1.0-hybrid gene20037-v1.0-hybrid gene20259-v1.0-hybrid
gene20280-v1.0-hybrid gene20281-v1.0-hybrid gene20336-v1.0-hybrid gene20629-v1.0-hybrid gene21028-v1.0-hybrid gene21137-v1.0-hybrid gene21308-v1.0-hybrid gene21654-v1.0-hybrid gene21673-v1.0-hybrid gene21733-v1.0-hybrid gene21782-v1.0-hybrid gene21963-v1.0-hybrid gene22045-v1.0-hybrid gene22063-v1.0-hybrid gene22164-v1.0-hybrid gene22275-v1.0-hybrid gene22904-v1.0-hybrid gene23043-v1.0-hybrid gene23118-v1.0-hybrid gene23175-v1.0-hybrid gene23305-v1.0-hybrid gene23351-v1.0-hybrid gene23498-v1.0-hybrid gene23549-v1.0-hybrid gene23660-v1.0-hybrid
gene23920-v1.0-hybrid gene24654-v1.0-hybrid gene24894-v1.0-hybrid gene25004-v1.0-hybrid gene25675-v1.0-hybrid gene25785-v1.0-hybrid gene25786-v1.0-hybrid gene25796-v1.0-hybrid gene25797-v1.0-hybrid gene25815-v1.0-hybrid gene25816-v1.0-hybrid gene26029-v1.0-hybrid gene26422-v1.0-hybrid gene26423-v1.0-hybrid gene26782-v1.0-hybrid gene27561-v1.0-hybrid gene27988-v1.0-hybrid gene28313-v1.0-hybrid gene28314-v1.0-hybrid gene28524-v1.0-hybrid gene28525-v1.0-hybrid gene28593-v1.0-hybrid gene28947-v1.0-hybrid gene28949-v1.0-hybrid gene29450-v1.0-hybrid
gene29451-v1.0-hybrid gene29452-v1.0-hybrid gene29484-v1.0-hybrid gene29739-v1.0-hybrid gene29864-v1.0-hybrid gene29865-v1.0-hybrid gene30145-v1.0-hybrid gene30265-v1.0-hybrid gene30419-v1.0-hybrid gene31100-v1.0-hybrid gene31312-v1.0-hybrid gene31428-v1.0-hybrid gene31471-v1.0-hybrid gene31782-v1.0-hybrid gene31988-v1.0-hybrid gene31989-v1.0-hybrid gene32075-v1.0-hybrid gene32324-v1.0-hybrid gene32475-v1.0-hybrid gene32514-v1.0-hybrid gene32627-v1.0-hybrid gene34063-v1.0-hybrid

Regulon: gene08250-v1.0-hybrid targets
